Pathway: Lipopolysaccharide biosynthesis - Methylomonas stagni
KEGG pathway msta00540
Organism: Methylomonas stagni (Prokaryotes > Bacteria > other Gammaproteobacteria > Methylomonas)
Derived from the reference map by orthology, which does not show that the pathway is active here.
Only part of this genome's gene assignments is listed here.
Class: Metabolism > Glycan biosynthesis and metabolism

Reactions
* UDP-2,3-bis(3-hydroxytetradecanoyl)glucosamine + Lipid X => Lipid A disaccharide. UDP-2,3-bis(3-hydroxytetradecanoyl)glucosamine + Lipid X <=> UDP + Lipid A disaccharide (R04606, EC 2.4.1.182). Catalysed by lipid-A-disaccharide synthase: lpxB (ACP4CD_01155).
* Lipid A disaccharide => 2,3,2'3'-Tetrakis(3-hydroxytetradecanoyl)-D-glucosaminyl-1,6-beta-D-glucosamine 1,4'-bisphosphate. ATP + Lipid A disaccharide <=> ADP + 2,3,2'3'-Tetrakis(3-hydroxytetradecanoyl)-D-glucosaminyl-1,6-beta-D-glucosamine 1,4'-bisphosphate (R04657, EC 2.7.1.130). Catalysed by tetraacyldisaccharide 4'-kinase: lpxK (ACP4CD_01130).
